# Protein homeostasis > proteolysis > protease inhibitor activities > Bowman-Birk protease inhibitor

Organism: Ceratophyllum demersum
Source: MapMan bin assignment (PLAZA 5.0)

Genes assigned to this bin (3):
- CDE01G0208
- CDE01G0137
- CDE06G2311

Identifier: 19.4.6.3
Parent bin: Protein homeostasis > proteolysis > protease inhibitor activities
